# Styrene degradation - Thermotoga maritima MSB8
KEGG pathway tma00643
Organism: Thermotoga maritima MSB8 (Prokaryotes > Bacteria > Thermotogota > Thermotoga)
Derived from the reference map by orthology, which does not show that the pathway is active here.
Class: Metabolism > Xenobiotics biodegradation and metabolism

[Reactions]
* Acrylamide => Acrylic acid. Acrylic acid + Ammonia <=> Acrylamide + H2O (R05551, EC 3.5.1.4). Catalysed by amidase: TM0119.
* 2-Phenylacetamide => Phenylacetic acid. 2-Phenylacetamide + H2O <=> Phenylacetic acid + Ammonia (R02540, EC 3.5.1.4). Catalysed by amidase: TM0119.
